# Vesicle trafficking > Golgi-ER retrograde trafficking > protein cargo receptor activities > cargo receptor (ERV-A)

Organism: Ananas comosus
Source: MapMan bin assignment (PLAZA 5.0)

Genes assigned to this bin (4):
- LOC109712894 (endoplasmic reticulum-Golgi intermediate compartment protein 3)
- Aco002823
- LOC109723664 (endoplasmic reticulum-Golgi intermediate compartment protein 3-like)
- Aco000592

Identifier: 22.2.2.1
Parent bin: Vesicle trafficking > Golgi-ER retrograde trafficking > protein cargo receptor activities
